1-deoxy-D-xylulose 5-phosphate biosynthesis in Acinetobacter boissieri

Class: Metabolic intermediate biosynthesis. Proteins placed by automatic annotation (unreviewed entries).

Sub-pathway: 1-deoxy-D-xylulose 5-phosphate from D-glyceraldehyde 3-phosphate and pyruvate
Step 1 of 1: 1-deoxy-D-xylulose-5-phosphate synthase (EC 2.2.1.7). Genes: dxs (SAMN05421733_11523, A0A1G6K9W3)
  D-glyceraldehyde 3-phosphate + pyruvate + H(+) = 1-deoxy-D-xylulose 5-phosphate + CO2 [RHEA:12605]
